MRGPRX4: predicted functional interactions
Reactome functional interaction network. Organism: Homo sapiens.

MRGPRX4 has a predicted functional interaction (classifier score) with GPR141 (0.89), GPR142 (0.89), GPR146 (0.89), GPR150 (0.89), GPR20 (0.89), GPR27 (0.89), GPR32 (0.89), GPR63 (0.89), LPAR5 (0.89), OR6M1 (0.89), OXGR1 (0.89).